MapMan bin: Protein homeostasis > ubiquitin-proteasome system > ubiquitin-fold protein conjugation > MUB conjugation > ubiquitin-fold protein (MUB)
Species: Cucumis sativus L.
Database: MapMan bin assignment (PLAZA 5.0)
Identifier: 19.2.2.5.1
Parent bin: Protein homeostasis > ubiquitin-proteasome system > ubiquitin-fold protein conjugation > MUB conjugation

Genes assigned to this bin (3):
- CsaV3_3G026820
- CsaV3_5G038420
- CsaV3_1G000330
